Organism: Juglans regia
Source: PlantRegMap
Method: promoter scan with the factor's binding motif, no further support

Genes with the motif in their promoter (994):
WALNUT_00014508, WALNUT_00011629, WALNUT_00015588, WALNUT_00027705, WALNUT_00018226, WALNUT_00001481, WALNUT_00018832, WALNUT_00024903, WALNUT_00008970, WALNUT_00023640, WALNUT_00007283, WALNUT_00020742, WALNUT_00023201, WALNUT_00027919, WALNUT_00032123, WALNUT_00009936, WALNUT_00000820, WALNUT_00011068, WALNUT_00024461, WALNUT_00022824, WALNUT_00017924, WALNUT_00017984, WALNUT_00003261, WALNUT_00020552, WALNUT_00015888,
WALNUT_00014809, WALNUT_00020309, WALNUT_00005849, WALNUT_00015857, WALNUT_00025738, WALNUT_00023531, WALNUT_00025623, WALNUT_00004739, WALNUT_00007831, WALNUT_00004475, WALNUT_00018369, WALNUT_00027569, WALNUT_00014503, WALNUT_00031633, WALNUT_00000137, WALNUT_00020274, WALNUT_00005537, WALNUT_00023413, WALNUT_00023386, WALNUT_00014595, WALNUT_00001301, WALNUT_00006247, WALNUT_00012277, WALNUT_00000448, WALNUT_00012595,
WALNUT_00007694, WALNUT_00028509, WALNUT_00004579, WALNUT_00010597, WALNUT_00025225, WALNUT_00018938, WALNUT_00030362, WALNUT_00016912, WALNUT_00024456, WALNUT_00014417, WALNUT_00018859, WALNUT_00007735, WALNUT_00010122, WALNUT_00027336, WALNUT_00001748, WALNUT_00018532, WALNUT_00000335, WALNUT_00006607, WALNUT_00002518, WALNUT_00014003, WALNUT_00005144, WALNUT_00010271, WALNUT_00015357, WALNUT_00015985, WALNUT_00016030,
WALNUT_00004636, WALNUT_00023732, WALNUT_00007378, WALNUT_00008681, WALNUT_00000311, WALNUT_00024358, WALNUT_00015482, WALNUT_00026290, WALNUT_00002727, WALNUT_00001639, WALNUT_00008958, WALNUT_00019678, WALNUT_00027831, WALNUT_00013736, WALNUT_00022332, WALNUT_00005295, WALNUT_00020881, WALNUT_00018496, WALNUT_00008341, WALNUT_00018046, WALNUT_00020611, WALNUT_00010889, WALNUT_00005364, WALNUT_00022841, WALNUT_00011447,
WALNUT_00028844, WALNUT_00013978, WALNUT_00015250, WALNUT_00003516, WALNUT_00018629, WALNUT_00028701, WALNUT_00026539, WALNUT_00030653, WALNUT_00021507, WALNUT_00020462, WALNUT_00020252, WALNUT_00001535, WALNUT_00017015, WALNUT_00004537, WALNUT_00010456, WALNUT_00024481, WALNUT_00007047, WALNUT_00018868, WALNUT_00030063, WALNUT_00013628, WALNUT_00022843, WALNUT_00003906, WALNUT_00011012, WALNUT_00013865, WALNUT_00021629,
WALNUT_00007917, WALNUT_00011920, WALNUT_00026708, WALNUT_00008652, WALNUT_00021613, WALNUT_00014211, WALNUT_00017739, WALNUT_00024257, WALNUT_00012106, WALNUT_00029459, WALNUT_00025852, WALNUT_00012856, WALNUT_00025231, WALNUT_00005374, WALNUT_00010706, WALNUT_00010986, WALNUT_00018050, WALNUT_00010962, WALNUT_00004829, WALNUT_00000925, WALNUT_00018764, WALNUT_00007194, WALNUT_00020260, WALNUT_00030491, WALNUT_00019376,
WALNUT_00007815, WALNUT_00024299, WALNUT_00028934, WALNUT_00030976, WALNUT_00016502, WALNUT_00025954, WALNUT_00014627, WALNUT_00032237, WALNUT_00007011, WALNUT_00003569, WALNUT_00022143, WALNUT_00004304, WALNUT_00014943, WALNUT_00025720, WALNUT_00022405, WALNUT_00013138, WALNUT_00018543, WALNUT_00012708, WALNUT_00012580, WALNUT_00023335, WALNUT_00020584, WALNUT_00014691, WALNUT_00015534, WALNUT_00004092, WALNUT_00020697,
WALNUT_00029543, WALNUT_00022867, WALNUT_00029904, WALNUT_00006399, WALNUT_00013372, WALNUT_00000056, WALNUT_00028765, WALNUT_00022391, WALNUT_00005688, WALNUT_00027728, WALNUT_00014742, WALNUT_00000989, WALNUT_00002462, WALNUT_00012837, WALNUT_00015587, WALNUT_00006215, WALNUT_00009393, WALNUT_00028377, WALNUT_00019992, WALNUT_00022569, WALNUT_00013696, WALNUT_00007056, WALNUT_00016352, WALNUT_00002185, WALNUT_00009510,
WALNUT_00019191, WALNUT_00025610, WALNUT_00012807, WALNUT_00007508, WALNUT_00015109, WALNUT_00009920, WALNUT_00029786, WALNUT_00003769, WALNUT_00020716, WALNUT_00003654, WALNUT_00014266, WALNUT_00014497, WALNUT_00014541, WALNUT_00015278, WALNUT_00013946, WALNUT_00006345, WALNUT_00018264, WALNUT_00020152, WALNUT_00025382, WALNUT_00026846, WALNUT_00016801, WALNUT_00023806, WALNUT_00011581, WALNUT_00027729, WALNUT_00003537,
WALNUT_00015384, WALNUT_00005422, WALNUT_00023403, WALNUT_00013208, WALNUT_00013024, WALNUT_00000751, WALNUT_00022855, WALNUT_00020979, WALNUT_00028571, WALNUT_00010939, WALNUT_00007261, WALNUT_00024269, WALNUT_00013655, WALNUT_00004665, WALNUT_00003952, WALNUT_00019059, WALNUT_00021378, WALNUT_00003279, WALNUT_00032243, WALNUT_00015403, WALNUT_00019671, WALNUT_00015491, WALNUT_00024115, WALNUT_00003928, WALNUT_00020875,
WALNUT_00005538, WALNUT_00021866, WALNUT_00004926, WALNUT_00027551, WALNUT_00008359, WALNUT_00012148, WALNUT_00011143, WALNUT_00026229, WALNUT_00006502, WALNUT_00020110, WALNUT_00004307, WALNUT_00026839, WALNUT_00006011, WALNUT_00013935, WALNUT_00024876, WALNUT_00032424, WALNUT_00012477, WALNUT_00004310, WALNUT_00006009, WALNUT_00006193, WALNUT_00022583, WALNUT_00003057, WALNUT_00015626, WALNUT_00031449, WALNUT_00010320,
WALNUT_00011293, WALNUT_00000140, WALNUT_00013219, WALNUT_00013459, WALNUT_00011193, WALNUT_00026857, WALNUT_00012000, WALNUT_00008211, WALNUT_00019891, WALNUT_00012287, WALNUT_00012914, WALNUT_00013071, WALNUT_00008786, WALNUT_00026745, WALNUT_00013941, WALNUT_00004029, WALNUT_00027965, WALNUT_00023988, WALNUT_00001882, WALNUT_00018330, WALNUT_00005919, WALNUT_00014144, WALNUT_00003060, WALNUT_00001938, WALNUT_00011256,
WALNUT_00011928, WALNUT_00011344, WALNUT_00005663, WALNUT_00005301, WALNUT_00009359, WALNUT_00023700, WALNUT_00020478, WALNUT_00003771, WALNUT_00004568, WALNUT_00009413, WALNUT_00001445, WALNUT_00025336, WALNUT_00012665, WALNUT_00022276, WALNUT_00010616, WALNUT_00016709, WALNUT_00017477, WALNUT_00026794, WALNUT_00001474, WALNUT_00021276, WALNUT_00030223, WALNUT_00019623, WALNUT_00013500, WALNUT_00020836, WALNUT_00005046,
WALNUT_00028414, WALNUT_00024729, WALNUT_00015313, WALNUT_00000173, WALNUT_00026314, WALNUT_00006259, WALNUT_00007405, WALNUT_00013214, WALNUT_00026087, WALNUT_00000368, WALNUT_00010194, WALNUT_00009689, WALNUT_00016793, WALNUT_00017448, WALNUT_00030655, WALNUT_00022860, WALNUT_00004049, WALNUT_00024540, WALNUT_00024391, WALNUT_00024525, WALNUT_00025734, WALNUT_00008896, WALNUT_00006913, WALNUT_00002303, WALNUT_00000558,
WALNUT_00006450, WALNUT_00011308, WALNUT_00001429, WALNUT_00025222, WALNUT_00014555, WALNUT_00023657, WALNUT_00020052, WALNUT_00021028, WALNUT_00004600, WALNUT_00000071, WALNUT_00026097, WALNUT_00012257, WALNUT_00004668, WALNUT_00013217, WALNUT_00022460, WALNUT_00024844, WALNUT_00004196, WALNUT_00026911, WALNUT_00004426, WALNUT_00012328, WALNUT_00012499, WALNUT_00017999, WALNUT_00011458, WALNUT_00003163, WALNUT_00011298,
WALNUT_00011792, WALNUT_00006281, WALNUT_00022086, WALNUT_00018027, WALNUT_00024179, WALNUT_00004958, WALNUT_00017340, WALNUT_00001183, WALNUT_00017049, WALNUT_00011662, WALNUT_00000139, WALNUT_00010887, WALNUT_00017100, WALNUT_00010185, WALNUT_00029077, WALNUT_00001631, WALNUT_00014544, WALNUT_00000964, WALNUT_00005857, WALNUT_00008693, WALNUT_00014388, WALNUT_00005781, WALNUT_00019734, WALNUT_00022494, WALNUT_00006297,
WALNUT_00004979, WALNUT_00002759, WALNUT_00030817, WALNUT_00026859, WALNUT_00010633, WALNUT_00004421, WALNUT_00024109, WALNUT_00012501, WALNUT_00011238, WALNUT_00016221, WALNUT_00017926, WALNUT_00022884, WALNUT_00013308, WALNUT_00015545, WALNUT_00012527, WALNUT_00018431, WALNUT_00013886, WALNUT_00007596, WALNUT_00018861, WALNUT_00012281, WALNUT_00007040, WALNUT_00016608, WALNUT_00027165, WALNUT_00023743, WALNUT_00026110,
WALNUT_00016194, WALNUT_00020634, WALNUT_00027429, WALNUT_00010276, WALNUT_00005887, WALNUT_00028005, WALNUT_00005065, WALNUT_00006855, WALNUT_00019523, WALNUT_00012787, WALNUT_00002177, WALNUT_00001436, WALNUT_00024581, WALNUT_00030676, WALNUT_00002550, WALNUT_00011789, WALNUT_00005783, WALNUT_00001807, WALNUT_00024764, WALNUT_00028315, WALNUT_00019656, WALNUT_00020001, WALNUT_00001330, WALNUT_00016283, WALNUT_00026015,
WALNUT_00007404, WALNUT_00000326, WALNUT_00014340, WALNUT_00025855, WALNUT_00028629, WALNUT_00011486, WALNUT_00029106, WALNUT_00030613, WALNUT_00021240, WALNUT_00012332, WALNUT_00023637, WALNUT_00000938, WALNUT_00027901, WALNUT_00000304, WALNUT_00004846, WALNUT_00026198, WALNUT_00019446, WALNUT_00022327, WALNUT_00012921, WALNUT_00029705, WALNUT_00027897, WALNUT_00009928, WALNUT_00015583, WALNUT_00003891, WALNUT_00020181,
WALNUT_00009851, WALNUT_00023839, WALNUT_00004161, WALNUT_00014358, WALNUT_00011151, WALNUT_00003293, WALNUT_00011862, WALNUT_00013359, WALNUT_00004028, WALNUT_00028452, WALNUT_00005534, WALNUT_00023295, WALNUT_00007079, WALNUT_00002866, WALNUT_00005854, WALNUT_00001941, WALNUT_00004175, WALNUT_00027807, WALNUT_00028575, WALNUT_00022093, WALNUT_00020170, WALNUT_00016497, WALNUT_00003194, WALNUT_00013656, WALNUT_00019422,
WALNUT_00009645, WALNUT_00016942, WALNUT_00010684, WALNUT_00021244, WALNUT_00012510, WALNUT_00018170, WALNUT_00017175, WALNUT_00020307, WALNUT_00016948, WALNUT_00021505, WALNUT_00014220, WALNUT_00017112, WALNUT_00014530, WALNUT_00021899, WALNUT_00016900, WALNUT_00031930, WALNUT_00029013, WALNUT_00031811, WALNUT_00024895, WALNUT_00001769, WALNUT_00026909, WALNUT_00027160, WALNUT_00029287, WALNUT_00027124, WALNUT_00028656,
WALNUT_00017869, WALNUT_00031530, WALNUT_00022681, WALNUT_00001006, WALNUT_00022938, WALNUT_00002728, WALNUT_00009466, WALNUT_00016886, WALNUT_00028017, WALNUT_00003967, WALNUT_00007834, WALNUT_00012352, WALNUT_00031128, WALNUT_00011096, WALNUT_00010126, WALNUT_00024394, WALNUT_00000450, WALNUT_00021262, WALNUT_00024302, WALNUT_00002252, WALNUT_00028460, WALNUT_00014839, WALNUT_00026096, WALNUT_00007429, WALNUT_00013140,
WALNUT_00007097, WALNUT_00023605, WALNUT_00011788, WALNUT_00026806, WALNUT_00012041, WALNUT_00014458, WALNUT_00020862, WALNUT_00008367, WALNUT_00019961, WALNUT_00019097, WALNUT_00026596, WALNUT_00012424, WALNUT_00011059, WALNUT_00027810, WALNUT_00021524, WALNUT_00009133, WALNUT_00024980, WALNUT_00009428, WALNUT_00026826, WALNUT_00011106, WALNUT_00011255, WALNUT_00014708, WALNUT_00018016, WALNUT_00017280, WALNUT_00029465,
WALNUT_00003451, WALNUT_00027613, WALNUT_00004131, WALNUT_00004676, WALNUT_00007843, WALNUT_00009707, WALNUT_00002898, WALNUT_00011266, WALNUT_00010249, WALNUT_00002700, WALNUT_00016844, WALNUT_00001018, WALNUT_00000008, WALNUT_00029987, WALNUT_00023788, WALNUT_00024866, WALNUT_00007309, WALNUT_00006753, WALNUT_00010668, WALNUT_00021847, WALNUT_00007544, WALNUT_00005682, WALNUT_00015085, WALNUT_00023615, WALNUT_00012124,
WALNUT_00024870, WALNUT_00003220, WALNUT_00017614, WALNUT_00026022, WALNUT_00005578, WALNUT_00012241, WALNUT_00017971, WALNUT_00001002, WALNUT_00003974, WALNUT_00007990, WALNUT_00006452, WALNUT_00009081, WALNUT_00001478, WALNUT_00019336, WALNUT_00020198, WALNUT_00009694, WALNUT_00025937, WALNUT_00018909, WALNUT_00026686, WALNUT_00001691, WALNUT_00008356, WALNUT_00011561, WALNUT_00026835, WALNUT_00022300, WALNUT_00009035,
WALNUT_00022774, WALNUT_00011124, WALNUT_00010552, WALNUT_00017568, WALNUT_00006696, WALNUT_00022032, WALNUT_00026866, WALNUT_00011617, WALNUT_00027680, WALNUT_00026090, WALNUT_00028654, WALNUT_00019964, WALNUT_00004746, WALNUT_00010251, WALNUT_00011528, WALNUT_00016233, WALNUT_00019683, WALNUT_00018932, WALNUT_00014714, WALNUT_00030054, WALNUT_00026908, WALNUT_00004384, WALNUT_00010738, WALNUT_00014437, WALNUT_00026044,
WALNUT_00013025, WALNUT_00032265, WALNUT_00008107, WALNUT_00016533, WALNUT_00026655, WALNUT_00015928, WALNUT_00008671, WALNUT_00003573, WALNUT_00023022, WALNUT_00008358, WALNUT_00017308, WALNUT_00006285, WALNUT_00012596, WALNUT_00029561, WALNUT_00018246, WALNUT_00010713, WALNUT_00012136, WALNUT_00027780, WALNUT_00019637, WALNUT_00008718, WALNUT_00023630, WALNUT_00019067, WALNUT_00025900, WALNUT_00006694, WALNUT_00003009,
WALNUT_00010103, WALNUT_00011062, WALNUT_00010799, WALNUT_00008021, WALNUT_00022861, WALNUT_00021232, WALNUT_00016770, WALNUT_00025441, WALNUT_00016514, WALNUT_00023909, WALNUT_00005449, WALNUT_00007710, WALNUT_00024419, WALNUT_00027147, WALNUT_00013684, WALNUT_00028113, WALNUT_00004602, WALNUT_00023068, WALNUT_00023517, WALNUT_00012678, WALNUT_00017756, WALNUT_00026052, WALNUT_00009468, WALNUT_00025534, WALNUT_00018424,
WALNUT_00012857, WALNUT_00018871, WALNUT_00005187, WALNUT_00003782, WALNUT_00005605, WALNUT_00026587, WALNUT_00008188, WALNUT_00008997, WALNUT_00011671, WALNUT_00024538, WALNUT_00004659, WALNUT_00003972, WALNUT_00014880, WALNUT_00004788, WALNUT_00009942, WALNUT_00006989, WALNUT_00013826, WALNUT_00006621, WALNUT_00011664, WALNUT_00012820, WALNUT_00008932, WALNUT_00023119, WALNUT_00010674, WALNUT_00028477, WALNUT_00012209,
WALNUT_00023397, WALNUT_00007854, WALNUT_00021887, WALNUT_00017952, WALNUT_00002934, WALNUT_00019453, WALNUT_00004787, WALNUT_00002537, WALNUT_00000428, WALNUT_00031847, WALNUT_00018718, WALNUT_00002639, WALNUT_00010332, WALNUT_00010416, WALNUT_00008640, WALNUT_00005865, WALNUT_00002036, WALNUT_00029161, WALNUT_00002790, WALNUT_00024260, WALNUT_00007606, WALNUT_00017292, WALNUT_00013664, WALNUT_00005943, WALNUT_00012800,
WALNUT_00011476, WALNUT_00018756, WALNUT_00023790, WALNUT_00005082, WALNUT_00002042, WALNUT_00025988, WALNUT_00013039, WALNUT_00023521, WALNUT_00016597, WALNUT_00004965, WALNUT_00030507, WALNUT_00021504, WALNUT_00008333, WALNUT_00025089, WALNUT_00003886, WALNUT_00009714, WALNUT_00004620, WALNUT_00031464, WALNUT_00027518, WALNUT_00007816, WALNUT_00008311, WALNUT_00010648, WALNUT_00009381, WALNUT_00001684, WALNUT_00003613,
WALNUT_00019480, WALNUT_00010257, WALNUT_00016789, WALNUT_00027285, WALNUT_00022080, WALNUT_00028633, WALNUT_00021353, WALNUT_00023805, WALNUT_00022684, WALNUT_00017130, WALNUT_00028065, WALNUT_00007243, WALNUT_00016560, WALNUT_00017218, WALNUT_00019781, WALNUT_00019424, WALNUT_00015255, WALNUT_00023867, WALNUT_00006477, WALNUT_00012428, WALNUT_00008956, WALNUT_00001860, WALNUT_00009679, WALNUT_00004142, WALNUT_00012898,
WALNUT_00012168, WALNUT_00006149, WALNUT_00000523, WALNUT_00028996, WALNUT_00010857, WALNUT_00023987, WALNUT_00011655, WALNUT_00010879, WALNUT_00011116, WALNUT_00015947, WALNUT_00029509, WALNUT_00019564, WALNUT_00022063, WALNUT_00029893, WALNUT_00022261, WALNUT_00011567, WALNUT_00031600, WALNUT_00017285, WALNUT_00003316, WALNUT_00001567, WALNUT_00027686, WALNUT_00012964, WALNUT_00011157, WALNUT_00023260, WALNUT_00013396,
WALNUT_00022296, WALNUT_00014013, WALNUT_00030473, WALNUT_00003252, WALNUT_00007410, WALNUT_00014012, WALNUT_00006516, WALNUT_00013009, WALNUT_00003442, WALNUT_00026286, WALNUT_00026706, WALNUT_00021571, WALNUT_00026598, WALNUT_00019309, WALNUT_00025643, WALNUT_00019249, WALNUT_00022579, WALNUT_00000792, WALNUT_00030607, WALNUT_00005622, WALNUT_00028117, WALNUT_00008405, WALNUT_00009161, WALNUT_00008764, WALNUT_00015311,
WALNUT_00026749, WALNUT_00019004, WALNUT_00029391, WALNUT_00013883, WALNUT_00003232, WALNUT_00001614, WALNUT_00016475, WALNUT_00024322, WALNUT_00000934, WALNUT_00022392, WALNUT_00028817, WALNUT_00002340, WALNUT_00032162, WALNUT_00004679, WALNUT_00008607, WALNUT_00009848, WALNUT_00014453, WALNUT_00010934, WALNUT_00004189, WALNUT_00018791, WALNUT_00006301, WALNUT_00031139, WALNUT_00009501, WALNUT_00020746, WALNUT_00020950,
WALNUT_00009511, WALNUT_00004648, WALNUT_00017277, WALNUT_00018243, WALNUT_00016688, WALNUT_00008362, WALNUT_00008317, WALNUT_00004564, WALNUT_00000258, WALNUT_00010855, WALNUT_00021024, WALNUT_00006040, WALNUT_00007207, WALNUT_00020504, WALNUT_00031678, WALNUT_00030970, WALNUT_00000914, WALNUT_00014125, WALNUT_00012030, WALNUT_00017372, WALNUT_00018379, WALNUT_00017740, WALNUT_00000674, WALNUT_00024156, WALNUT_00026942,
WALNUT_00024598, WALNUT_00020353, WALNUT_00010945, WALNUT_00001158, WALNUT_00011874, WALNUT_00019327, WALNUT_00020160, WALNUT_00018037, WALNUT_00015401, WALNUT_00001144, WALNUT_00019236, WALNUT_00031458, WALNUT_00011967, WALNUT_00019877, WALNUT_00000145, WALNUT_00030658, WALNUT_00025752, WALNUT_00012939, WALNUT_00012018, WALNUT_00004663, WALNUT_00003907, WALNUT_00021497, WALNUT_00020226, WALNUT_00014510, WALNUT_00025906,
WALNUT_00005817, WALNUT_00009650, WALNUT_00013303, WALNUT_00026595, WALNUT_00021747, WALNUT_00014226, WALNUT_00008916, WALNUT_00001795, WALNUT_00008732, WALNUT_00011625, WALNUT_00006486, WALNUT_00002921, WALNUT_00023158, WALNUT_00000439, WALNUT_00025905, WALNUT_00026565, WALNUT_00017211, WALNUT_00005140, WALNUT_00008458, WALNUT_00018923, WALNUT_00017840, WALNUT_00000068, WALNUT_00014295, WALNUT_00021891, WALNUT_00030162,
WALNUT_00020642, WALNUT_00015036, WALNUT_00021159, WALNUT_00027351, WALNUT_00015286, WALNUT_00005920, WALNUT_00021721, WALNUT_00012567, WALNUT_00001990, WALNUT_00011954, WALNUT_00019688, WALNUT_00017300, WALNUT_00006794, WALNUT_00018813, WALNUT_00020204, WALNUT_00022598, WALNUT_00027024, WALNUT_00020622, WALNUT_00025776, WALNUT_00028494, WALNUT_00006226, WALNUT_00011136, WALNUT_00007174, WALNUT_00002154, WALNUT_00015877,
WALNUT_00005965, WALNUT_00014079, WALNUT_00016746, WALNUT_00000827, WALNUT_00005881, WALNUT_00016622, WALNUT_00007892, WALNUT_00027679, WALNUT_00027176, WALNUT_00006590, WALNUT_00017196, WALNUT_00011461, WALNUT_00012891, WALNUT_00026579, WALNUT_00032113, WALNUT_00001409, WALNUT_00006631, WALNUT_00026042, WALNUT_00004416

Regulon: WALNUT_00002582 targets
